Chorismate biosynthesis in Nakamurella aerolata

Class: Metabolic intermediate biosynthesis. Proteins placed by automatic annotation (unreviewed entries).

Sub-pathway: chorismate from D-erythrose 4-phosphate and phosphoenolpyruvate
Step 1 of 7: 3-deoxy-7-phosphoheptulonate synthase (EC 2.5.1.54). Genes: HKD39_02690 (A0A849A259)
  D-erythrose 4-phosphate + phosphoenolpyruvate + H2O = 7-phospho-2-dehydro-3-deoxy-D-arabino-heptonate + phosphate [RHEA:14717]
Step 2 of 7: 3-dehydroquinate synthase (EC 4.2.3.4). Genes: aroB (HKD39_16750, A0A849A9V9)
  7-phospho-2-dehydro-3-deoxy-D-arabino-heptonate = 3-dehydroquinate + phosphate [RHEA:21968]
Step 3 of 7: 3-dehydroquinate dehydratase (EC 4.2.1.10). Genes: aroQ (HKD39_16745, A0A849ADQ6)
  3-dehydroquinate = 3-dehydroshikimate + H2O [RHEA:21096]
Step 5 of 7: shikimate kinase (EC 2.7.1.71). Genes: aroK (HKD39_16755, A0A849AFS5)
  shikimate + ATP = 3-phosphoshikimate + ADP + H(+) [RHEA:13121]
Step 6 of 7: 3-phosphoshikimate 1-carboxyvinyltransferase (EC 2.5.1.19). Genes: aroA (HKD39_13240, A0A849AAP1)
  3-phosphoshikimate + phosphoenolpyruvate = 5-O-(1-carboxyvinyl)-3-phosphoshikimate + phosphate [RHEA:21256]
Step 7 of 7: chorismate synthase (EC 4.2.3.5). Genes: aroC (HKD39_16760, A0A849ADN2)
  5-O-(1-carboxyvinyl)-3-phosphoshikimate = chorismate + phosphate [RHEA:21020]
